L-aspartate degradation I

Organism: Chlamydomonas reinhardtii
Source: ChlamyCyc 9.0 (computationally predicted pathway/genome database)

Identifier: ASPARTATE-DEG1-PWY
Pathway class: L-aspartate Degradation
Evidence: computational

Summary:
Supporting evidence for this pathway in Chlamydomonas reinhardtii: This pathway is on the list of Accept-If-Predicted Pathways (AIPP) generated for the COMET project, which includes pathways that are present widely throughout the plant kingdom. The AIPP list contains pathways that are automatically accepted if they are predicted for any plant species database. However, AIPP pathways are not automatically imported into databases if they are not predicted by the Pathologic program.

Summary from MetaCyc:

In prokaryotes and eukaryotes the four-carbon amino acid aspartate is converted to the corresponding keto acid oxaloacetate by transamination using α-ketoglutarate as acceptor of the amino group. This reversible reaction also biosynthesizes aspartate (see pathway L-aspartate biosynthesis). Oxaloacetate is a tricarboxylic acid (TCA) cycle intermediate, as shown in the pathway link. Oxaloacetate can also be converted by phosphoenolpyruvate carboxykinase to phosphoenolpyruvate for use in gluconeogenesis (see pathway gluconeogenesis I). Aspartate is therefore a link between amino acid and carbohydrate metabolism. In addition, aspartate is a precursor for the biosynthesis of many other compounds including lysine, threonine, methionine and NAD+ (see aspartate superpathway and L-aspartate biosynthesis). 

There are also several other routes for aspartate degradation. In mammals and most land vertebrates, aspartate can be degraded by entering the urea cycle at the point of citrulline, and is ultimately converted to fumarate (see pathway urea cycle). In another eukaryotic route, aspartate is degraded to malate as part of the reversible malate-aspartate shuttle found in liver, heart and kidney. This is one of several shuttle mechanisms used to transfer electrons from cytosolic NADH produced by glycolysis into the mitochondrion, because NADH itself cannot cross the inner mitochondrial membrane (see pathway L-aspartate degradation II). In prokaryotes, aspartate can be degraded to fumarate by aspartate ammonia-lyase (see pathway L-glutamate degradation II).

Reaction steps:
1. L-aspartate + 2-oxoglutarate <=> L-glutamate + oxaloacetate (EC 2.6.1.1; ASPAMINOTRANS-RXN)
   enzyme: aspartate transaminase, encoded by Cre02.g097900, Cre06.g257950, Cre02.g147302, Cre06.g278249, Cre09.g387726; evidence: computational

Genes (5): Cre02.g097900, Cre06.g257950, Cre02.g147302, Cre06.g278249, Cre09.g387726
